Carbohydrate-active enzymes of one genome, by CAZy family (locus or protein name [GenBank protein]).
Glycoside Hydrolases (GH) in 74 proteins; GlycosylTransferases (GT) in 48 proteins; Carbohydrate Esterases (CE) in 7 proteins; Carbohydrate-Binding Modules (CBM) in 12 proteins

GH1
  KAM1012_32770 (AscB) [BGB40763.1]
  KAM1012_35270 [BGB41013.1]
  KAM1012_39040 [BGB41390.1]
  KAM1012_13740 [BGB38860.1]
  KAM1012_00370 (fragment) [BGB37523.1]
  KAM1012_00400 (fragment) [BGB37526.1]
  KAM1012_37540 [BGB41240.1]
GH2
  KAM1012_34360 (LacZ) [BGB40922.1]
  KAM1012_10160 [BGB38502.1]
GH3
  KAM1012_19560 [BGB39442.1]
  KAM1012_32680 (BglX) [BGB40754.1]
  KAM1012_17650 (NagZ) [BGB39251.1]
GH4
  KAM1012_19150 [BGB39401.1]
  KAM1012_00160 [BGB37502.1]
  KAM1012_35720 [BGB41058.1]
GH8
  KAM1012_44610 (BcsZ) [BGB41947.1]
  KAM1012_44690 [BGB41955.1]
GH13
  KAM1012_24620 [BGB39948.1]
  KAM1012_30180 (AmyA) [BGB40504.1]
  KAM1012_23700 (TreY) [BGB39856.1]
  KAM1012_01650 [BGB37651.1]
  KAM1012_04920 (TreC) [BGB37978.1]
GH18+CBM5+CBM5
  KAM1012_14470 [BGB38933.1]
GH19
  KAM1012_51930 (fragment) [BGB42679.1]
GH19+CBM73
  KAM1012_14490 [BGB38935.1]
GH20
  KAM1012_04960 [BGB37982.1]
GH23
  KAM1012_35990 (MltF) [BGB41085.1]
  KAM1012_14480 (IagB) [BGB38934.1]
  KAM1012_28450 (EmtA) [BGB40331.1]
  KAM1012_06320 (SltY) [BGB38118.1]
  KAM1012_30330 [BGB40519.1]
  KAM1012_20960 [BGB39582.1]
  KAM1012_39490 (MltC) [BGB41435.1]
  KAM1012_15590 [BGB39045.1]
  KAM1012_55170 (fragment) [BGB43003.1]
GH23+CBM50+CBM50
  KAM1012_08300 (MltD) [BGB38316.1]
GH24
  KAM1012_09040 [BGB38390.1]
  KAM1012_30510 [BGB40537.1]
  KAM1012_03050 [BGB37791.1]
  KAM1012_20790 [BGB39565.1]
GH31
  KAM1012_00780 (YicI) [BGB37564.1]
  KAM1012_13790 [BGB38865.1]
GH32
  KAM1012_23490 [BGB39835.1]
GH36
  KAM1012_46010 [BGB42087.1]
GH37
  KAM1012_44470 [BGB41933.1]
  KAM1012_28410 [BGB40327.1]
GH43
  KAM1012_07400 [BGB38226.1]
GH73
  KAM1012_17390 (FlgJ) [BGB39225.1]
  KAM1012_01660 [BGB37652.1]
GH77
  KAM1012_43540 (MalQ) [BGB41840.1]
GH102
  KAM1012_38380 (MltA) [BGB41324.1]
GH103
  KAM1012_37380 (MltB) [BGB41224.1]
GH105
  KAM1012_29300 [BGB40416.1]
GH108
  KAM1012_15370 [BGB39023.1]
  KAM1012_28050 [BGB40291.1]
  KAM1012_18220 [BGB39308.1]
GH109
  KAM1012_54410 (fragment) [BGB42927.1]
GH186
  KAM1012_24490 [BGB39935.1]
  KAM1012_17090 (MdoG) [BGB39195.1]
GHnc
  KAM1012_08970 [BGB38383.1]
  KAM1012_47700 [BGB42256.1]
  KAM1012_54710 [BGB42957.1]
  KAM1012_00220 [BGB37508.1]
  KAM1012_53140 [BGB42800.1]
  KAM1012_50920 [BGB42578.1]
  KAM1012_54130 [BGB42899.1]
GT2
  KAM1012_43840 [BGB41870.1]
  KAM1012_31830 [BGB40669.1]
  KAM1012_01160 [BGB37602.1]
  KAM1012_01240 [BGB37610.1]
  KAM1012_17100 (MdoH) [BGB39196.1]
  KAM1012_01180 [BGB37604.1]
  KAM1012_01330 [BGB37619.1]
  KAM1012_32080 (WcaA) [BGB40694.1]
  KAM1012_10800 (Pgac_1) [BGB38566.1]
  KAM1012_44630 (BcsA) [BGB41949.1]
  KAM1012_43990 (ArnC) [BGB41885.1]
  KAM1012_39840 (Pgac_2) [BGB41470.1]
  KAM1012_32040 (WcaE) [BGB40690.1]
GT4
  KAM1012_01190 [BGB37605.1]
  KAM1012_31810 [BGB40667.1]
  KAM1012_31990 (WcaI) [BGB40685.1]
  KAM1012_01320 [BGB37618.1]
  KAM1012_31820 [BGB40668.1]
  KAM1012_01200 [BGB37606.1]
  KAM1012_31930 (WcaL) [BGB40679.1]
GT5
  KAM1012_50180 (fragment) [BGB42504.1]
  KAM1012_48670 (Glga_2) (fragment) [BGB42353.1]
  KAM1012_43620 (Glga_1) [BGB41848.1]
GT9
  KAM1012_01270 (RfaF) [BGB37613.1]
  KAM1012_01260 (RfaC) [BGB37612.1]
  KAM1012_01210 (RfaQ) [BGB37607.1]
GT17
  KAM1012_28960 [BGB40382.1]
GT19
  KAM1012_08040 (LpxB) [BGB38290.1]
GT20
  KAM1012_29590 (OtsA) [BGB40445.1]
GT26
  KAM1012_45180 (WecG) [BGB42004.1]
GT28
  KAM1012_07100 (MurG) [BGB38196.1]
GT30
  KAM1012_01170 (WaaA) [BGB37603.1]
GT35
  KAM1012_43550 (MalP) [BGB41841.1]
  KAM1012_50170 (Glgp_3) [BGB42503.1]
  KAM1012_48660 (Glgp_2) [BGB42352.1]
  KAM1012_43610 (Glgp_1) [BGB41847.1]
GT51
  KAM1012_07730 (MrcB) [BGB38259.1]
  KAM1012_35690 (PbpC) [BGB41055.1]
  KAM1012_41820 (MtgA) [BGB41668.1]
  KAM1012_43350 (MrcA) [BGB41821.1]
GT56
  KAM1012_45200 [BGB42006.1]
GT83
  KAM1012_43960 (ArnT) [BGB41882.1]
GT85
  KAM1012_22600 [BGB39746.1]
GT119
  KAM1012_12300 (MrdB) [BGB38716.1]
  KAM1012_07090 (FtsW) [BGB38195.1]
GT120
  KAM1012_45190 (WzyE) [BGB42005.1]
GT121
  KAM1012_01230 [BGB37609.1]
GTnc
  KAM1012_32060 (WcaC) [BGB40692.1]
CE4
  KAM1012_16470 (PuuE) [BGB39133.1]
CE4+GH153
  KAM1012_10810 (Pgab_1) [BGB38567.1]
  KAM1012_39830 (Pgab_2) [BGB41469.1]
CE8
  KAM1012_13170 [BGB38803.1]
CE9
  KAM1012_12530 (NagA) [BGB38739.1]
CE11
  KAM1012_07160 (LpxC) [BGB38202.1]
CEnc
  KAM1012_19160 (ChbG) [BGB39402.1]
CBM34+GH13
  KAM1012_09510 (MalZ) [BGB38437.1]
CBM48+GH13
  KAM1012_43640 (Glgx_2) [BGB41850.1]
  KAM1012_23690 (TreZ) [BGB39855.1]
  KAM1012_23710 (Glgx_1) [BGB39857.1]
  KAM1012_48690 (Glgb_2) [BGB42355.1]
CBM50
  KAM1012_37850 (NlpD) [BGB41271.1]
  KAM1012_38900 (ActS) [BGB41376.1]
  KAM1012_29120 (MepM) [BGB40398.1]
CBMnc+GH13
  KAM1012_43650 (Glgb_1) [BGB41851.1]

This is Enterobacter asburiae KAM1012.